Organism: Candidatus Sulfobium mesophilum. Proteins placed by automatic annotation (unreviewed entries).

Sub-pathway: IMP from hypoxanthine
Step 1 of 1: hypoxanthine phosphoribosyltransferase (EC 2.4.2.8). Genes: hpt (NBG4_710003, A0A2U3QK53)
  GMP + diphosphate = guanine + 5-phospho-alpha-D-ribose 1-diphosphate [RHEA:25424]
  IMP + diphosphate = hypoxanthine + 5-phospho-alpha-D-ribose 1-diphosphate [RHEA:17973]

Pathway: IMP biosynthesis via salvage pathway (purine metabolism) in Candidatus Sulfobium mesophilum.
